A KEGG organism pathway
Organism: Indicator indicator (greater honeyguide) (Eukaryotes > Animals > Birds > other Telluraves)
Derived from the reference map by orthology, which does not show that the pathway is active here.
Only part of this genome's gene assignments is listed here.

[Reaction sequence 1 (genes listed for only part of it)]
1) GTP => (8S)-3',8-Cyclo-7,8-dihydroguanosine 5'-triphosphate. Reaction R09394.
2) (8S)-3',8-Cyclo-7,8-dihydroguanosine 5'-triphosphate => Precursor Z. Reaction R11372.
3) Precursor Z => Molybdopterin. Precursor Z + 2 Thiocarboxy-[sulfur-carrier protein] <=> Molybdopterin + 2 Sulfur-carrier protein (R09395, EC 2.8.1.12). Catalysed by molybdopterin synthase catalytic subunit: 128979489.
4) Molybdopterin => Adenylated molybdopterin. ATP + Molybdopterin <=> Diphosphate + Adenylated molybdopterin (R09726, EC 2.7.7.75). Catalysed by gephyrin: GPHN (128981833).
5) Adenylated molybdopterin => Molybdoenzyme molybdenum cofactor. Adenylated molybdopterin + Molybdate <=> Molybdoenzyme molybdenum cofactor + AMP + H2O (R09735, EC 2.10.1.1). Catalysed by gephyrin: GPHN.

[Further reactions]
* 7,8-Dihydroneopterin 3'-triphosphate => 6-Carboxy-5,6,7,8-tetrahydropterin. 7,8-Dihydroneopterin 3'-triphosphate + H2O <=> 6-Carboxy-5,6,7,8-tetrahydropterin + Acetaldehyde + Triphosphate (R09959, EC 4.1.2.50). Catalysed by 6-pyruvoyltetrahydropterin/6-carboxytetrahydropterin synthase: PTS (128977979).
* 7,8-Dihydroneopterin 3'-triphosphate => 6-Pyruvoyltetrahydropterin. 7,8-Dihydroneopterin 3'-triphosphate <=> 6-Pyruvoyltetrahydropterin + Triphosphate (R04286, EC 4.2.3.12). Catalysed by 6-pyruvoyltetrahydropterin/6-carboxytetrahydropterin synthase: PTS.
* 6-Pyruvoyltetrahydropterin => 6-Lactoyl-5,6,7,8-tetrahydropterin. 6-Lactoyl-5,6,7,8-tetrahydropterin + NADP+ <=> 6-Pyruvoyltetrahydropterin + NADPH + H+ (R04285, EC 1.1.1.184, 1.1.1.21). Catalysed by aldehyde reductase: 128971546, 128980321, 128980322; carbonyl reductase 1: CBR1 (128972093).
* Dihydrobiopterin <=> Tetrahydrobiopterin. Dihydrobiopterin + NADH + H+ <=> Tetrahydrobiopterin + NAD+ (R01793, EC 1.5.1.34). Catalysed by dihydropteridine reductase: QDPR (128974843).
* Tetrahydrobiopterin => 4a-Hydroxytetrahydrobiopterin. L-Tryptophan + Tetrahydrobiopterin + Oxygen <=> 5-Hydroxy-L-tryptophan + 4a-Hydroxytetrahydrobiopterin (R07213, EC 1.14.16.4). Catalysed by tryptophan 5-monooxygenase: TPH1 (128973984), TPH2 (128980941).
* Dihydrobiopterin <=> Tetrahydrobiopterin. Dihydrobiopterin + NADPH + H+ <=> Tetrahydrobiopterin + NADP+ (R01794, EC 1.5.1.34). Catalysed by dihydropteridine reductase: QDPR.
* Sepiapterin => 7,8-Dihydrobiopterin. 7,8-Dihydrobiopterin + NADP+ <=> Sepiapterin + NADPH + H+ (R02975, EC 1.1.1.184). Catalysed by carbonyl reductase 1: CBR1.
* 6-(1'-Hydroxy-2'-oxopropyl)-tetrahydropterin => Tetrahydrobiopterin. Tetrahydrobiopterin + NADP+ <=> 6-(1'-Hydroxy-2'-oxopropyl)-tetrahydropterin + NADPH + H+ (R11764, EC 1.1.1.21). Catalysed by aldehyde reductase: 128971546, 128980321, 128980322.
* Molybdoenzyme molybdenum cofactor => Thio-molybdenum cofactor. Molybdoenzyme molybdenum cofactor + L-Cysteine + Reduced acceptor + H+ <=> Thio-molybdenum cofactor + L-Alanine + H2O + Acceptor (R11583, EC 2.8.1.9). Catalysed by molybdenum cofactor sulfurtransferase: MOCOS (128967478).
* THF-polyglutamate => Tetrahydrofolate. THF-polyglutamate + (n-1) H2O <=> Tetrahydrofolate + (n-1) L-Glutamate (R04242, EC 3.4.19.9). Catalysed by gamma-glutamyl hydrolase: GGH (128977202).

This pathway is Folate biosynthesis - Indicator indicator (greater honeyguide).
KEGG pathway iin00790
Class: Metabolism > Metabolism of cofactors and vitamins
